One subsystem of AGORA2 Eremococcus coleocola ACS 139 V Col8, a genome-scale metabolic model of Eremococcus coleocola ACS 139 V Col8, version 2.01: 5 reactions and 3 genes.

1. Deoxycytidine Deaminase, EC 3.5.4.5
   Deoxycytidine + Water + proton -> Deoxyuridine + Ammonium  (cytosol)
   Genes: HMPREF9257_RS06340

2. DUTP Diphosphatase, EC 3.6.1.-, 3.6.1.23, 3.6.1.9
   dUTP + Water -> dUMP + proton + Diphosphate  (cytosol)
   Genes: HMPREF9257_RS02705

3. Cytidine Deaminase, EC 3.5.4.5
   Cytidine + Water + proton -> Ammonium + Uridine  (cytosol)
   Genes: HMPREF9257_RS06340

4. Pyrimidine-Nucleoside Phosphorylase (Uracil), EC 2.4.2.2, 2.4.2.3
   hydrogenphosphate + Uridine <-> alpha-D-Ribose 1-phosphate + uracil  (cytosol)
   Genes: HMPREF9257_RS03705

5. pyrimidine nucleoside phosphorylase cytosine, EC 2.4.2.2
   cytosine + alpha-D-Ribose 1-phosphate <-> Cytidine + hydrogenphosphate  (cytosol)
   Genes: HMPREF9257_RS03705

Subsystem: Pyrimidine catabolism